Organism: Paraplanobispora takensis. Proteins placed by automatic annotation (unreviewed entries).

Sub-pathway: L-cysteine from L-homocysteine and L-serine
Step 1 of 2: cystathionine beta-synthase (EC 4.2.1.22). Genes: Pta02_10710 (A0A8J3WSB3)
  L-homocysteine + L-serine = L,L-cystathionine + H2O [RHEA:10112]

Pathway: L-cysteine biosynthesis (amino-acid biosynthesis) in Paraplanobispora takensis.
